phaeogem Pylaiella littoralis: formaldehyde assimilation I (serine pathway)
Organism: Pylaiella littoralis
7 reactions and 29 genes.

reaction | equation | compartment | EC | gene rule | PMID
2PGADEHYDRAT-RXN: 2-Phospho-D-glycerate hydro-lyase | 2-phospho-D-glycerate <=> phosphoenolpyruvate + H2O | cytosol | - | (P_littoralis_Contig8_173_1) or (P_littoralis_Contig81_51_2) or (P_littoralis_Contig34_37_2) | -
PEPCARBOX-RXN: phosphoenolpyruvate carboxylase | phosphoenolpyruvate + hydrogencarbonate => phosphate + oxaloacetate | cytosol | - | (P_littoralis_Contig69_95_2) or (P_littoralis_Contig111_98_1) | -
MALATE-DEH-RXN: (S)-malate:NAD+ oxidoreductase | (S)-malate + NAD+ <=> oxaloacetate + NADH + H+ | cytosol | - | (P_littoralis_Contig65_30_2) or (P_littoralis_Contig23_117_3) or (P_littoralis_Contig543_39_1) or (P_littoralis_Contig548_13_1) or (P_littoralis_Contig36_151_1) or (P_littoralis_Contig36_151_1 and P_littoralis_Contig543_39_1) or (P_littoralis_Contig543_28_2) | -
GLYOHMETRANS-RXN: 5,10-Methylenetetrahydrofolate:glycine hydroxymethyltransferase | L-serine + a tetrahydrofolate <=> glycine + a 5,10-methylenetetrahydrofolate + H2O | cytosol | - | (P_littoralis_Contig352_1_1) or (P_littoralis_Contig62_88_1) or (P_littoralis_Contig688_19_2) or (P_littoralis_Contig352_1_1 and P_littoralis_Contig688_19_2) | -
HYDROXYPYRUVATE-REDUCTASE-RXN: hydroxypyruvate reductase | D-glycerate + NAD(P)+ <=> hydroxypyruvate + NAD(P)H + H+ | cytosol | - | (P_littoralis_Contig6_194_10 and P_littoralis_Contig155_63_4) or (P_littoralis_Contig133_111_1) or (P_littoralis_Contig82_116_9) or (P_littoralis_Contig6_194_10) or (P_littoralis_Contig155_63_4) | -
RXN-15513: 2-Phospho-D-glycerate 2,3-phosphomutase | 2-phospho-D-glycerate <=> 3-phospho-D-glycerate | cytosol | - | (P_littoralis_Contig6_239_2) or (P_littoralis_Contig47_61_8) or (P_littoralis_Contig370_25_1) or (P_littoralis_Contig520_6_2) or (P_littoralis_Contig370_22_2 and P_littoralis_Contig370_25_1) or (P_littoralis_Contig637_18_2) or (P_littoralis_Contig688_25_1) or (P_littoralis_Contig806_4_1) or (P_littoralis_Contig680_42_1) or (P_littoralis_Contig224_76_1) or (P_littoralis_Contig6_238_1) or (P_littoralis_Contig370_22_2) | -
RXN-2881: formaldehyde thf binding | formaldehyde + a tetrahydrofolate => a 5,10-methylenetetrahydrofolate + H2O | cytosol | - | - | -